Organism: Neisseria gonorrhoeae FA 1090. Proteins placed by automatic annotation (unreviewed entries).

Sub-pathway: (S)-tetrahydrodipicolinate from L-aspartate
Step 1 of 4: aspartate kinase (EC 2.7.2.4). Genes: NGO_0956 (Q5F842)
  L-aspartate + ATP = 4-phospho-L-aspartate + ADP [RHEA:23776]
Step 2 of 4: aspartate-semialdehyde dehydrogenase (EC 1.2.1.11). Genes: asd (NGO_1997, Q5F5D2)
  L-aspartate 4-semialdehyde + phosphate + NADP(+) = 4-phospho-L-aspartate + NADPH + H(+) [RHEA:24284]

Sub-pathway: DL-2,6-diaminopimelate from LL-2,6-diaminopimelate
Step 1 of 1: diaminopimelate epimerase (EC 5.1.1.7). Genes: dapF (NGO_0338, Q5F9Q4)
  (2S,6S)-2,6-diaminopimelate = meso-2,6-diaminopimelate [RHEA:15393]

Sub-pathway: L-lysine from DL-2,6-diaminopimelate
Step 1 of 1: diaminopimelate decarboxylase (EC 4.1.1.20). Genes: lysA (NGO_2098, Q5F538)
  meso-2,6-diaminopimelate + H(+) = L-lysine + CO2 [RHEA:15101]

Pathway: L-lysine biosynthesis via DAP pathway (amino-acid biosynthesis) in Neisseria gonorrhoeae FA 1090.
